Pathway: Two-component system - Pantoea ananatis PA13
KEGG pathway paq02020
Organism: Pantoea ananatis PA13 (Prokaryotes > Bacteria > Enterobacteria > Pantoea)
Derived from the reference map by orthology, which does not show that the pathway is active here.
Class: Environmental Information Processing > Signal transduction

Interactions and regulation (reference wiring, genes placed by orthology):
- Key: -> activation, -| inhibition, => induced expression, =| repressed expression, --- binding, -+- dissociation, ..> indirect effect, -/- lost interaction, ... state change.
- Orthophosphate is linked to PAGR_g3251 [phoR] (relation type not given)
- PAGR_g3251 [phoR] -> PAGR_g3252 [phoB] (phosphorylation)
- PAGR_g3252 [phoB] => PAGR_g2201 [ALP]
- Magnesium cation is linked to PAGR_g2635 [phoQ] (relation type not given)
- PAGR_g2635 [phoQ] -> PAGR_g2634 [phoP] (phosphorylation)
- PAGR_g2634 [phoP] => PAGR_g4173 [pagC]
- Polymyxin B is linked to PAGR_g2635 [phoQ] (relation type not given)
- Potassium cation is linked to PAGR_g0353 [envZ] (relation type not given)
- PAGR_g0353 [envZ] -> PAGR_g0352 [ompR] (phosphorylation)

Genes:
- PAGR_g3251: phosphate regulon sensor protein PhoR [K07636; EC 2.7.13.3]
- PAGR_g3252: phosphate regulon transcriptional regulatory protein PhoB [K07657]
- PAGR_g2201: alkaline phosphatase precursor PhoA [K01077; EC 3.1.3.1]
- PAGR_g0058: phosphate-binding periplasmic protein precursor PstS [K02040]
- PAGR_g3250: phosphate-binding protein PstS [K02040]
- PAGR_g2635: virulence sensor histidine kinase PhoQ [K07637; EC 2.7.13.3]
- PAGR_g2634: two component transcriptional regulator PhoP [K07660]
- PAGR_g4173: virulence membrane protein PagC [K07804]
- PAGR_g0353: osmolarity sensor protein EnvZ [K07638; EC 2.7.13.3]
- PAGR_g0352: osmolarity response regulator [K07659]
- PAGR_g1071: outer membrane protein
